Ubiquinone and other terpenoid-quinone biosynthesis in Burkholderiales bacterium 1 1 47
Subsystem of AGORA2 Burkholderiales bacterium 1 1 47, a genome-scale metabolic model of Burkholderiales bacterium 1 1 47, version 2.01. It holds 7 reactions and 7 genes.

- 1,4-Dihydroxy-2-naphthoyl-CoA + H2O → CoA + 1,4-Dihydroxy-2-naphthoate + H+ in the cytosol. 1,4-dihydroxy-2-naphthoyl-CoA hydrolase, encoded by 469610.4.1312.peg.
- 1,4-Dihydroxy-2-naphthoate + Phytyl diphosphate ⇌ CO2 + Demethylphylloquinone + H+ + Diphosphate in the cytosol. 1,4-dihydroxy-2-naphthoate octaprenyltransferase (EC 2.5.1.74), encoded by 469610.4.peg.252. MetaNetX MNXR74896.
- S-Adenosyl-L-methionine + Demethylphylloquinone ⇌ S-Adenosyl-L-homocysteine + H+ + phylloquinone in the cytosol. 2-heptaprenyl-1,4-naphthoquinone methyltransferase (EC 2.1.1.163) (EC 2.1.1.-), encoded by 469610.4.peg.291 or 469610.4.peg.311. MetaNetX MNXR74897.
- 2-Demethylmenaquinone 8 + S-Adenosyl-L-methionine ⇌ S-Adenosyl-L-homocysteine + H+ + Menaquinone 8 in the cytosol. S-adenosylmethione:2-demthylmenaquinone methyltransferase (menaquinone 8), encoded by 469610.4.291.peg. MetaNetX MNXR68360.
- 1,4-Dihydroxy-2-naphthoate + all-trans-Octaprenyl diphosphate → 2-Demethylmenaquinone 8 + CO2 + H+ + Diphosphate in the cytosol. 1,4-dihydroxy-2-naphthoate octaprenyltransferase, encoded by 469610.4.252.peg.
- 1,4-Dihydroxy-2-naphthoate + H+ + all-trans-Octaprenyl diphosphate → 2-Demethylmenaquinol 8 + CO2 + Diphosphate in the cytosol. 1,4-dihydroxy-2-naphthoate octaprenyltransferase (EC 2.5.1.74), encoded by 469610.4.peg.252. MetaNetX MNXR55224.
- O-Succinylbenzoyl-CoA → CoA + 1,4-Dihydroxy-2-naphthoate in the cytosol. naphthoate synthase (EC 4.1.3.36), encoded by 469610.4.786.peg. MetaNetX MNXR3857.